L-serine biosynthesis in Helicobacter pylori

Class: Amino-acid biosynthesis. Proteins placed by automatic annotation (unreviewed entries).

Sub-pathway: L-serine from 3-phospho-D-glycerate
Step 3 of 3: phosphoserine phosphatase (EC 3.1.3.3). Genes: serB (O32630)
  O-phospho-D-serine + H2O = D-serine + phosphate [RHEA:24873]
  O-phospho-L-serine + H2O = L-serine + phosphate [RHEA:21208]
